Acarbose and validamycin biosynthesis - Thermococcus barossii
KEGG pathway tbs00525
Organism: Thermococcus barossii (Prokaryotes > Archaea > Methanobacteriota > Thermococcus)
Genes are placed on KEGG's reference pathway by orthology. The organism may not use every step.
Class: Metabolism > Biosynthesis of other secondary metabolites

Reactions:
* D-Glucose 1-phosphate => dTDP-glucose. dTTP + D-Glucose 1-phosphate <=> Diphosphate + dTDP-glucose (R02328, EC 2.7.7.24). Catalysed by glucose-1-phosphate thymidylyltransferase: A3L01_10280; UDP-N-acetylglucosamine diphosphorylase / glucose-1-phosphate thymidylyltransferase / UDP-N-acetylgalactosamine diphosphorylase / glucosamine-1-phosphate N-acetyltransferase / galactosamine-1-phosphate N-acetyltransferase: A3L01_02500.
* dTDP-glucose => dTDP-4-oxo-6-deoxy-D-glucose. dTDP-glucose <=> dTDP-4-oxo-6-deoxy-D-glucose + H2O (R06513, EC 4.2.1.46). Catalysed by dTDP-glucose 4,6-dehydratase: A3L01_10275.

Compounds on the reference map, across all species:
D-Glucose 1-phosphate; dTDP-glucose; dTDP-4-amino-4,6-dideoxy-D-glucose; Acarbose; dTDP-4-oxo-6-deoxy-D-glucose; Validamycin A; 2-epi-5-epi-Valiolone; 2-epi-5-epi-Valiolone 7-phosphate; 5-epi-Valiolone 7-phosphate; 5-epi-Valiolone; 2-Keto-5-epi-valiolone; Valienone; Valienone 7-phosphate; Salbostatin; Cetoniacytone A; Validoxylamine A; alpha-D-Sedoheptulopyranose 7-phosphate; Acarbose 7IV-phosphate; 5-epi-Valiolol 7-phosphate; 1-epi-Valienol 7-phosphate; 1,7-Diphospho-1-epi-valienol; NDP-1-epi-valienol 7-phosphate; dTDP-acarviose-7-phosphate; 1-epi-Valienol 1-phosphate; NDP-1-epi-valienol; Salbostatin 6'-phosphate; Validamine 7-phosphate; Validone 7-phosphate; Validoxylamine A 7'-phosphate; 2-Amino-5-epi-valiolone; 2-Aminovalienone; Cetoniacytone B; Validamycin B; Valienol 1-phosphate; GDP-valienol; Valienol 7-phosphate

Related pathways:
* Pentose phosphate pathway; Amino sugar and nucleotide sugar metabolism
